Pathway: Bacterial chemotaxis - Rhodoferax lithotrophicus
KEGG pathway rlh02030
Organism: Rhodoferax lithotrophicus (Prokaryotes > Bacteria > Betaproteobacteria > Rhodoferax)
Genes are placed on KEGG's reference pathway by orthology. The organism may not use every step.
Only part of this genome's gene assignments is listed here.
Class: Cellular Processes > Cell motility

Chemotaxis is the process by which cells sense chemical gradients in their environment and then move towards more favorable conditions. In chemotaxis, events at the receptors control autophosphorylation of the CheA histidine kinase, and the phosphohistidine is the substrate for the response regulator CheY, which catalyzes the transfer of the phosphoryl group to a conserved aspartate. The resulting CheY-P can interact with the switch mechanism in the motor. This interaction causes a change in behavior, such as in direction or speed of rotation of flagella.

## Interactions and regulation (reference wiring, genes placed by orthology)
  Key: -> activation, -| inhibition, => induced expression, =| repressed expression, --- binding, -+- dissociation, ..> indirect effect, -/- lost interaction, ... state change.
  MIZ03_0089 [cheR] -> MIZ03_0086 [mcp]/MIZ03_2560 [mcp]/MIZ03_3858 [mcp] (methylation, inhibition)
  MIZ03_3777 [fliM] ..> MIZ03_1267 [motB]
  Dipeptide -> MIZ03_2690 [dppA]

## Genes
  MIZ03_0089: chemotaxis protein methyltransferase [K00575; EC 2.1.1.80]
  MIZ03_3777: flagellar motor switch protein FliM [K02416]
  MIZ03_1267: motility protein B [K02557]
  MIZ03_0086: hypothetical protein [K03406]
  MIZ03_2560: hypothetical protein [K03406]
  MIZ03_3858: IS66 family transposase ISPsy43 [K03406]
  MIZ03_2690: periplasmic dipeptide transport protein [K12368]
